Protoheme biosynthesis in Geodermatophilus obscurus DSM 43160

Class: Porphyrin-containing compound metabolism. Proteins placed by automatic annotation (unreviewed entries).

Member: coproporphyrinogen III oxidase (coproporphyrin-forming) (EC 1.3.3.15). Genes: Gobs_1890 (D2SEC1)
  coproporphyrinogen III + 3 O2 = coproporphyrin III + 3 H2O2 [RHEA:43436]
Member: coproporphyrin ferrochelatase (EC 4.99.1.9). Genes: cpfC (Gobs_2106, D2SFN6)
  Fe-coproporphyrin III + 2 H(+) = coproporphyrin III + Fe(2+) [RHEA:49572]
